Tetrahydrofolylpolyglutamate biosynthesis in Glaucidium brasilianum

Class: Cofactor biosynthesis. Proteins placed by automatic annotation (unreviewed entries).

Member: tetrahydrofolate synthase (EC 6.3.2.17). Genes: Fpgs (GLABRA_R09006, A0A7L0RBZ8)
  (6S)-5,6,7,8-tetrahydrofolyl-(gamma-L-Glu)(n) + L-glutamate + ATP = (6S)-5,6,7,8-tetrahydrofolyl-(gamma-L-Glu)(n+1) + ADP + phosphate + H(+) [RHEA:10580]
